Clusters of the STRING functional association network
Organism: Acidithiobacillus ferrooxidans ATCC 23270

Mixed, incl. Host cell, and UspA: AFE_RS10380, AFE_RS10385, AFE_RS10390, AFE_RS10395, AFE_RS10400
O-Antigen nucleotide sugar biosynthesis, and Cellular carbohydrate biosynthetic process: AFE_RS00355, AFE_RS00360, AFE_RS00365, AFE_RS00370, AFE_RS00375, AFE_RS00380, AFE_RS00385, AFE_RS00390, mtfA, AFE_RS00400, rfbB, rfbD, galU, AFE_RS02860, AFE_RS02905, AFE_RS04425, AFE_RS06285, AFE_RS06290, galE, AFE_RS06305, AFE_RS06410, AFE_RS06595, AFE_RS07200, AFE_RS07245, AFE_RS07250, AFE_RS07255, AFE_RS07260, AFE_RS09105, AFE_RS10675, AFE_RS13585, AFE_RS13650, gmd-1, AFE_RS15085, gmd-2, AFE_RS15095, rfbC, rfbA
O-Antigen nucleotide sugar biosynthesis: AFE_RS00355, rfbB, rfbD, galU, AFE_RS02860, AFE_RS02905, AFE_RS04425, AFE_RS06285, AFE_RS06290, galE, AFE_RS06305, AFE_RS06410, AFE_RS06595, AFE_RS07200, AFE_RS09105, AFE_RS10675, AFE_RS13585, AFE_RS13650, gmd-1, AFE_RS15085, gmd-2, AFE_RS15095, rfbC, rfbA
Mixed, incl. GDP-mannose metabolic process, and Polysaccharide export protein: AFE_RS00355, AFE_RS04425, AFE_RS06285, AFE_RS06290, AFE_RS06410, AFE_RS07200, AFE_RS13585, AFE_RS13650, gmd-1, AFE_RS15085, gmd-2, AFE_RS15095
GDP-mannose metabolic process: AFE_RS04425, AFE_RS06410, AFE_RS13585, gmd-1, gmd-2, AFE_RS15095
Pentose and glucuronate interconversions, and NAD-dependent epimerase/dehydratase: galU, AFE_RS02860, AFE_RS02905, galE, AFE_RS06305, AFE_RS06595, AFE_RS09105, AFE_RS10675
Mixed, incl. Polysaccharide biosynthesis protein, and Glycosyl transferase 4-like domain: AFE_RS00370, AFE_RS00375, AFE_RS00380, AFE_RS00385, AFE_RS00390, mtfA
Mixed, incl. Glycosyl transferases group 1, and Nucleotidyltransferase domain: AFE_RS06295, AFE_RS06310, AFE_RS15600, AFE_RS15355, AFE_RS06325, AFE_RS16050, AFE_RS06330, AFE_RS06335, AFE_RS06340, AFE_1352, asnB, AFE_RS06350, AFE_RS06355, AFE_RS06365, AFE_1358, AFE_RS06375, AFE_RS06380, AFE_RS06385, vapC-3, AFE_RS15360, AFE_RS06400
Mixed, incl. Glycosyl transferases group 1, and Methionine biosynthesis MetW: AFE_RS06295, AFE_RS06310, AFE_RS15600, AFE_RS15355, AFE_RS06325, AFE_RS16050, AFE_RS06330, AFE_RS06335, AFE_RS06340, AFE_1352, asnB, AFE_RS06350, AFE_RS06355, AFE_RS06365
Glycosyltransferase Family 4, and Glutamine amidotransferase domain: AFE_RS06330, AFE_RS06335, AFE_RS06340, asnB, AFE_RS06350
Mixed, incl. Methionine biosynthesis MetW, and Polysaccharide biosynthesis protein: AFE_RS06295, AFE_RS06310, AFE_RS15600, AFE_RS15355, AFE_RS06325
Mixed, incl. Ribbon-helix-helix, and Nucleotidyltransferase domain: AFE_1358, AFE_RS06375, AFE_RS06380, AFE_RS06385, vapC-3
Mixed, incl. Polysaccharide transport, and Glycosyl transferases group 1: AFE_RS13590, ctrC, ctrD, AFE_RS13605, AFE_RS13610, AFE_RS15400, AFE_RS13620, AFE_RS13655, AFE_3007, AFE_RS13780, AFE_3009, AFE_RS13795, AFE_RS13800, AFE_RS13805, AFE_RS13810
Mixed, incl. Polysaccharide transport, and ABC-2 type transporter: AFE_RS13590, ctrC, ctrD, AFE_RS13795, AFE_RS13800, AFE_RS13805, AFE_RS13810
Mixed, incl. Glycosyl transferase, family 28, C-terminal, and Phosphoglycerate mutase family: AFE_RS02885, AFE_RS02890, AFE_RS02895, AFE_RS02900, AFE_RS02910, AFE_RS02915
Glycosyltransferase Family 4, and UDP-2,3-diacylglucosamine hydrolase LpxH-like: AFE_RS06650, AFE_1423, AFE_1424, AFE_RS06660, AFE_RS06665
Mixed, incl. Starch and sucrose metabolism, and Glycolysis / Gluconeogenesis: AFE_RS02480, AFE_0694, gfa, AFE_RS03295, fghA, AFE_RS03960, adh, AFE_RS08090, glgP, acs, AFE_RS09180, sppA, treY, treZ, AFE_RS09615, AFE_RS09620, AFE_RS09625, AFE_RS09630, AFE_2087, AFE_RS09635, exaC, AFE_RS10180, AFE_RS10185, AFE_RS10190, AFE_RS10195, AFE_RS10260, cga, AFE_RS12185, AFE_RS16965, glgA, AFE_RS13010, AFE_RS13015, glgB, AFE_2837, glgC, AFE_RS13035, AFE_RS13040, murI, AFE_RS14230
Mixed, incl. Starch and sucrose metabolism, and Peptidase S49: AFE_RS02480, glgP, sppA, treY, treZ, AFE_RS09615, AFE_RS09620, AFE_RS09625, AFE_RS09630, AFE_2087, AFE_RS10260, cga, AFE_RS12185, AFE_RS16965, glgA, AFE_RS13010, AFE_RS13015, glgB, AFE_2837, glgC, AFE_RS13035, AFE_RS13040, murI, AFE_RS14230
Starch and sucrose metabolism, and Stomatin/HflK family: AFE_RS02480, glgP, AFE_RS10260, cga, glgA, AFE_RS13010, AFE_RS13015, glgB, AFE_2837, glgC, AFE_RS13035, AFE_RS13040, murI
Glycogen biosynthesis, and Carbohydrate phosphorylase: AFE_RS02480, glgA, glgB, glgC, AFE_RS13040
Mixed, incl. Stomatin/HflK family, and Glycoside hydrolase family 57, N-terminal domain: AFE_RS13010, AFE_RS13015, AFE_2837, AFE_RS13035, murI
Mixed, incl. Alpha amylase, catalytic domain, and Peptidase S49: sppA, treY, treZ, AFE_RS09615, AFE_RS09620, AFE_RS09625, AFE_RS09630, AFE_2087, AFE_RS12185, AFE_RS16965, AFE_RS14230
Alpha amylase, catalytic domain, and Peptidase S49: sppA, treY, treZ, AFE_RS09615, AFE_RS09620
Mixed, incl. Alcohol dehydrogenase-like, N-terminal, and Aldehyde dehydrogenase, glutamic acid active site: AFE_0694, gfa, AFE_RS03295, fghA, AFE_RS03960, adh, AFE_RS08090, acs, AFE_RS09180, AFE_RS09635, exaC, AFE_RS10180, AFE_RS10185, AFE_RS10190, AFE_RS10195
Mixed, incl. Aldehyde dehydrogenase, glutamic acid active site, and Alcohol dehydrogenase-like, N-terminal: AFE_RS03960, adh, AFE_RS08090, acs, AFE_RS09180, AFE_RS09635, exaC
Transcription, DNA-templated: nusG, rpoB, rpoC, rpoA, mfd, nusA, rpoZ, greA, rho, rpoD
Mixed, incl. Arginine and proline metabolism, and Tetratricopeptide-like helical domain superfamily: AFE_RS00025, AFE_RS00030, AFE_RS00035, AFE_RS00040, proC, proB-3, proA, pmbA, AFE_RS16695, AFE_RS05710, AFE_1207, AFE_RS15570, AFE_RS16330, AFE_RS05730, AFE_RS05735, AFE_RS05740, AFE_RS16065, proB-2, tldD, AFE_RS12310, AFE_2683, AFE_RS12315, AFE_RS12365, AFE_RS12370, AFE_RS12375, AFE_RS12380, tadC, tadB, tadA, AFE_RS12400, AFE_RS12405, cpaB, AFE_RS12415, AFE_RS12420, AFE_RS12430, AFE_2711, AFE_RS12440, AFE_RS13190, AFE_2871, AFE_RS13195, AFE_RS14385
Mixed, incl. Arginine and proline metabolism, and ESPR domain: proC, proB-3, proA, pmbA, AFE_RS16695, AFE_RS05710, AFE_1207, AFE_RS15570, AFE_RS16330, AFE_RS05730, AFE_RS05735, AFE_RS05740, AFE_RS16065, proB-2, tldD, AFE_RS12310, AFE_2683, AFE_RS12315, AFE_2711, AFE_RS12440, AFE_RS14385
Mixed, incl. Proline biosynthesis, and ESPR domain: proC, proB-3, proA, AFE_RS05710, AFE_1207, AFE_RS15570, AFE_RS16330, AFE_RS05730, AFE_RS05735, AFE_RS05740, proB-2, AFE_RS14385
Mixed, incl. ESPR domain, and Cyclase activity: AFE_RS05710, AFE_1207, AFE_RS15570, AFE_RS16330, AFE_RS05735, AFE_RS05740
Proline biosynthesis, and Prolyl 4-hydroxylase: proC, proB-3, proA, AFE_RS05730, proB-2, AFE_RS14385
RNA polymerase: rpoB, rpoC, rpoA, nusA, rpoZ
Mixed, incl. PmbA/TldA metallopeptidase domain 1, and Protein domain specific binding: pmbA, AFE_RS16695, tldD, AFE_RS12310, AFE_2683, AFE_RS12315
Mixed, incl. Virion, and Type II secretion system (T2SS), protein F: AFE_RS00025, AFE_RS00030, AFE_RS00035, AFE_RS00040, AFE_RS12365, AFE_RS12370, AFE_RS12375, AFE_RS12380, tadC, tadB, tadA, AFE_RS12400, AFE_RS12405, cpaB, AFE_RS12415, AFE_RS12420, AFE_RS12430
Mixed, incl. Type II secretion system (T2SS), protein F, and GspD/PilQ family: AFE_RS12365, AFE_RS12370, AFE_RS12380, tadC, tadB, tadA, AFE_RS12400, AFE_RS12405, cpaB, AFE_RS12415
Type II secretion system (T2SS), protein F, and GspD/PilQ family: tadC, tadB, AFE_RS12400, AFE_RS12405, cpaB
Mixed, incl. Phospholipid transport, and Pilus retraction protein PilT/PilU: AFE_RS00730, mlaE, mlaD, AFE_RS00745, AFE_RS00750, AFE_RS01225, AFE_RS01230, AFE_RS01240, pilT-2, pilT-1, AFE_RS01255, AFE_RS03050, AFE_RS03055, AFE_RS04620, AFE_RS04625, AFE_RS04630, AFE_RS08285, AFE_RS08490, AFE_RS09735, AFE_RS09740, hpnH, AFE_RS09750, AFE_RS09755, AFE_RS09760, hpnK, hpnJ, hpnI, hpnA, AFE_RS09785, shc, AFE_RS09795, AFE_RS09840, AFE_RS09845, pcm-1, AFE_RS09855, AFE_RS09860, AFE_RS10565, AFE_RS13055, AFE_RS13060
Mixed, incl. Phospholipid transport, and Pilus retraction protein PilT/PilU: AFE_RS00730, mlaE, mlaD, AFE_RS00745, AFE_RS00750, AFE_RS01225, AFE_RS01230, AFE_RS01240, pilT-2, pilT-1, AFE_RS01255, AFE_RS03050, AFE_RS03055, AFE_RS08285, AFE_RS08490, AFE_RS09735, AFE_RS09740, hpnH, AFE_RS09750, AFE_RS09755, AFE_RS09760, hpnK, hpnJ, hpnI, hpnA, AFE_RS09785, shc, AFE_RS09795, AFE_RS09840, AFE_RS09845, pcm-1, AFE_RS09855, AFE_RS09860, AFE_RS10565
Mixed, incl. Pilus retraction protein PilT/PilU, and Sesquiterpenoid and triterpenoid biosynthesis: AFE_RS01225, AFE_RS01230, AFE_RS01240, pilT-2, pilT-1, AFE_RS01255, AFE_RS08285, hpnH, AFE_RS09750, AFE_RS09755, AFE_RS09760, hpnK, hpnJ, hpnI, hpnA, AFE_RS09785, shc, AFE_RS09795, AFE_RS10565
Mixed, incl. Sesquiterpenoid and triterpenoid biosynthesis, and Carbohydrate derivative catabolic process: hpnH, AFE_RS09750, AFE_RS09755, AFE_RS09760, hpnK, hpnJ, hpnI, hpnA, AFE_RS09785, shc, AFE_RS09795
